Organism: Winmispira thermophila DSM 6578. Proteins placed by automatic annotation (unreviewed entries).

Sub-pathway: L-homocysteine from S-adenosyl-L-homocysteine
Step 1 of 1: adenosylhomocysteinase (EC 3.13.2.1). Genes: ahcY (Spith_0012, G0GAZ7)
  S-adenosyl-L-homocysteine + H2O = L-homocysteine + adenosine [RHEA:21708]

Pathway: L-homocysteine biosynthesis (amino-acid biosynthesis) in Winmispira thermophila DSM 6578.
